MapMan bin: RNA processing > RNA splicing > spliceosome assembly/disassembly
Species: Ostreococcus lucimarinus
Database: MapMan bin assignment (Mercator4 X4, Ensembl Plants 39)
Identifier: 16.4.7
Parent bin: RNA processing > RNA splicing
Child terms with annotated genes: RNA processing > RNA splicing > spliceosome assembly/disassembly > RNA helicase activities (7); RNA processing > RNA splicing > spliceosome assembly/disassembly > GEMIN2 assembly factor (1); RNA processing > RNA splicing > spliceosome assembly/disassembly > STIPL disassembly factor (1)

RNA processing > RNA splicing > spliceosome assembly/disassembly > RNA helicase activities (7):
- OSTLU_42421 (hypothetical protein)
- OSTLU_94867 (predicted protein)
- OSTLU_89708 (hypothetical protein)
- OSTLU_44002 (hypothetical protein)
- OSTLU_18937 (hypothetical protein)
- OSTLU_43956 (hypothetical protein)
- OSTLU_12120 (predicted protein)

RNA processing > RNA splicing > spliceosome assembly/disassembly > GEMIN2 assembly factor (1):
OSTLU_33696

RNA processing > RNA splicing > spliceosome assembly/disassembly > STIPL disassembly factor (1):
- OSTLU_43215 (hypothetical protein)
